Caprolactam degradation - Streptomyces calvus
KEGG pathway sast00930
Organism: Streptomyces calvus (Prokaryotes > Bacteria > Actinomycetota > Streptomyces)
Derived from the reference map by orthology, which does not show that the pathway is active here.
Class: Metabolism > Xenobiotics biodegradation and metabolism

Reactions:
- epsilon-Caprolactone => 6-Hydroxyhexanoic acid. epsilon-Caprolactone + H2O <=> 6-Hydroxyhexanoic acid (R03751, EC 3.1.1.17). Catalysed by gluconolactonase: CD934_00460.
- Adipate semialdehyde => Adipate. Adipate semialdehyde + NADP+ + H2O <=> Adipate + NADPH + H+ (R05099, EC 1.2.1.4). Catalysed by NADP-dependent aldehyde dehydrogenase: CD934_26295.
- 5-Carboxy-2-pentenoyl-CoA => (3S)-3-Hydroxyadipyl-CoA. 5-Carboxy-2-pentenoyl-CoA + H2O <=> (3S)-3-Hydroxyadipyl-CoA (R06942, EC 4.2.1.17). Catalysed by enoyl-CoA hydratase: CD934_09765; 3-hydroxyacyl-CoA dehydrogenase / enoyl-CoA hydratase / 3-hydroxybutyryl-CoA epimerase: CD934_03405.
- (3S)-3-Hydroxyadipyl-CoA => 3-Oxoadipyl-CoA. (3S)-3-Hydroxyadipyl-CoA + NAD+ <=> 3-Oxoadipyl-CoA + NADH + H+ (R06941, EC 1.1.1.35). Catalysed by 3-hydroxyacyl-CoA dehydrogenase / enoyl-CoA hydratase / 3-hydroxybutyryl-CoA epimerase: CD934_03405.
